Selenocysteinyl-tRNA(Sec) biosynthesis in Slackia faecicanis

Class: Aminoacyl-tRNA biosynthesis. Proteins placed by automatic annotation (unreviewed entries).

Sub-pathway: L-seryl-tRNA(Sec) from L-serine and tRNA(Sec)
Step 1 of 1: serine--tRNA ligase (EC 6.1.1.11). Genes: serS (DMP07_07670, A0A3N0ADK6)
  tRNA(Sec) + L-serine + ATP = L-seryl-tRNA(Sec) + AMP + diphosphate + H(+) [RHEA:42580]
  tRNA(Ser) + L-serine + ATP = L-seryl-tRNA(Ser) + AMP + diphosphate + H(+) [RHEA:12292]

Sub-pathway: selenocysteinyl-tRNA(Sec) from L-seryl-tRNA(Sec) (bacterial route)
Step 1 of 1: L-seryl-tRNA(Sec) selenium transferase (EC 2.9.1.1). Genes: selA (DMP07_05615, A0A3N0AF73)
  L-seryl-tRNA(Sec) + selenophosphate + H(+) = L-selenocysteinyl-tRNA(Sec) + phosphate [RHEA:22728]
